Mucin type O-Glycan biosynthesis in Phytophthora infestans (strain T30-4)
Subsystem of Path2Models BMID000000140564, a genome-scale metabolic model of Phytophthora infestans (strain T30-4). It holds 1 reaction and 2 genes.
The model assigns no subsystems; reactions are grouped by the KEGG pathway of their KEGG reaction, so a group may be only a fragment of its pathway. Arrows are two-way because the pipeline did not curate directions.

reaction | equation | compartment | EC | gene rule | PMID
MNXR59959_i | UDP + Peptide beta-D-galactosyl-(1->3)-N-acetyl-alpha-D-galactosaminyl-L-serine <=> MNXM5996 + UDP-alpha-D-galactose | intracellular | 2.4.1.122 | PITG_07926 or PITG_08426 | -

Genes: PITG_07926, PITG_08426